A KEGG organism pathway
Organism: Bacteroidales bacterium CF (Prokaryotes > Bacteria > Bacteroidota > unclassified Bacteroidales)
Projected from a reference pathway through KEGG orthologs, so not all of it need apply to this organism.

Reaction sequence 1 (genes listed for only part of it):
1) L-Histidine => Urocanate. L-Histidine <=> Urocanate + Ammonia (R01168, EC 4.3.1.3). Catalysed by histidine ammonia-lyase: hutH (BRDCF_p341).
2) Urocanate => 4-Imidazolone-5-propanoate. 4-Imidazolone-5-propanoate <=> Urocanate + H2O (R02914, EC 4.2.1.49). Catalysed by urocanate hydratase: hutU (BRDCF_p550).
3) 4-Imidazolone-5-propanoate => N-Formimino-L-glutamate. 4-Imidazolone-5-propanoate + H2O <=> N-Formimino-L-glutamate (R02288, EC 3.5.2.7). Catalysed by imidazolonepropionase: hutI (BRDCF_p342).
4) N-Formimino-L-glutamate => N-Formyl-L-glutamate. Reaction R02286. No gene is listed for this step.
5) N-Formyl-L-glutamate => L-Glutamate. Reaction R00525. No gene is listed for this step.
Alternative to steps 4-5: N-Formimino-L-glutamate <=> L-Glutamate. 5-Formiminotetrahydrofolate + L-Glutamate <=> Tetrahydrofolate + N-Formimino-L-glutamate (R02287, EC 2.1.2.5). Catalysed by glutamate formiminotransferase / formiminotetrahydrofolate cyclodeaminase: fchA (BRDCF_p344).

Reaction sequence 2 (genes listed for only part of it):
1) 5-Phospho-alpha-D-ribose 1-diphosphate <=> 1-(5-Phospho-D-ribosyl)-ATP. 1-(5-Phospho-D-ribosyl)-ATP + Diphosphate <=> ATP + 5-Phospho-alpha-D-ribose 1-diphosphate (R01071, EC 2.4.2.17). Catalysed by ATP phosphoribosyltransferase: hisG (BRDCF_p2151).
2) 1-(5-Phospho-D-ribosyl)-ATP => Phosphoribosyl-AMP. 1-(5-Phospho-D-ribosyl)-ATP + H2O <=> Phosphoribosyl-AMP + Diphosphate (R04035, EC 3.6.1.31). Catalysed by phosphoribosyl-AMP cyclohydrolase / phosphoribosyl-ATP pyrophosphohydrolase: hisI (BRDCF_p2145).
3) Phosphoribosyl-AMP => 5-(5-Phospho-D-ribosylaminoformimino)-1-(5-phosphoribosyl)-imidazole-4-carboxamide. Phosphoribosyl-AMP + H2O <=> 5-(5-Phospho-D-ribosylaminoformimino)-1-(5-phosphoribosyl)-imidazole-4-carboxamide (R04037, EC 3.5.4.19). Catalysed by phosphoribosyl-AMP cyclohydrolase / phosphoribosyl-ATP pyrophosphohydrolase: hisI.
4) 5-(5-Phospho-D-ribosylaminoformimino)-1-(5-phosphoribosyl)-imidazole-4-carboxamide <=> N-(5'-Phospho-D-1'-ribulosylformimino)-5-amino-1-(5''-phospho-D-ribosyl)-4-imidazolecarboxamide (R04640, EC 5.3.1.16). Catalysed by phosphoribosylformimino-5-aminoimidazole carboxamide ribotide isomerase: hisA (BRDCF_p2147).
5) N-(5'-Phospho-D-1'-ribulosylformimino)-5-amino-1-(5''-phospho-D-ribosyl)-4-imidazolecarboxamide => D-erythro-1-(Imidazol-4-yl)glycerol 3-phosphate. N-(5'-Phospho-D-1'-ribulosylformimino)-5-amino-1-(5''-phospho-D-ribosyl)-4-imidazolecarboxamide + L-Glutamine <=> D-erythro-1-(Imidazol-4-yl)glycerol 3-phosphate + 1-(5'-Phosphoribosyl)-5-amino-4-imidazolecarboxamide + L-Glutamate (R04558, EC 4.3.2.10). Catalysed by imidazole glycerol-phosphate synthase subunit HisF: hisF (BRDCF_p2146); imidazole glycerol-phosphate synthase subunit HisH: hisH (BRDCF_p2148).
6) D-erythro-1-(Imidazol-4-yl)glycerol 3-phosphate => 3-(Imidazol-4-yl)-2-oxopropyl phosphate. Reaction R03457. No gene is listed for this step.
7) 3-(Imidazol-4-yl)-2-oxopropyl phosphate <=> L-Histidinol phosphate. L-Histidinol phosphate + 2-Oxoglutarate <=> 3-(Imidazol-4-yl)-2-oxopropyl phosphate + L-Glutamate (R03243, EC 2.6.1.9). Catalysed by histidinol-phosphate aminotransferase: hisC (BRDCF_p2149).
8) L-Histidinol phosphate => L-Histidinol. L-Histidinol phosphate + H2O <=> L-Histidinol + Orthophosphate (R03013, EC 3.1.3.15). Catalysed by histidinol-phosphatase (PHP family): hisK (BRDCF_p2159).
9) L-Histidinol => L-Histidinal. L-Histidinol + NAD+ <=> L-Histidinal + NADH + H+ (R03012, EC 1.1.1.23). Catalysed by histidinol dehydrogenase: hisD (BRDCF_p2150).
10) L-Histidinal => L-Histidine. L-Histidinal + H2O + NAD+ <=> L-Histidine + NADH + H+ (R01163, EC 1.1.1.23). Catalysed by histidinol dehydrogenase: hisD.

Further reactions:
Imidazole-4-acetaldehyde => Imidazole-4-acetate. Imidazole-4-acetaldehyde + NAD+ + H2O <=> Imidazole-4-acetate + NADH + H+ (R04065, EC 1.2.1.3). Catalysed by aldehyde dehydrogenase (NAD+): ywdH (BRDCF_p1709).

This pathway is Histidine metabolism - Bacteroidales bacterium CF.
KEGG pathway bacc00340
Class: Metabolism > Amino acid metabolism

Modules complete in this genome:
Histidine degradation, histidine => N-formiminoglutamate => glutamate (M00045)
